Oxidative phosphorylation in Antarctobacter aquimaris

Class: Energy metabolism. Proteins placed by automatic annotation (unreviewed entries).

Member: cytochrome-c oxidase (EC 7.1.1.9). Genes: MAA8898_03670 (A0A238KXP6), MAA8898_04105 (A0A238L386), ctaD (MAA8898_04691, A0A238L617)
  4 Fe(II)-[cytochrome c] + O2 + 8 H(+)(in) = 4 Fe(III)-[cytochrome c] + 2 H2O + 4 H(+)(out) [RHEA:11436]
Other members. Genes: ccoP (MAA8898_03667, A0A238KXD4), fixP (MAA8898_04102, A0A238L131)
